Target: A6JAA7
Organism: Rattus norvegicus (translated from human by orthology)
Identifier: A6JAA7

Regulation collected from pathway and interaction resources:
A6HC66 regulates transcription of A6JAA7 [HTRIdb; PMID 19828020]